# Phytohormone action > signalling peptides > NCRP (non-cysteine-rich-peptide) category > CEP-peptide activity

Organism: Lotus japonicus
Source: MapMan bin assignment (PLAZA 5.0)

Phytohormone action > signalling peptides > NCRP (non-cysteine-rich-peptide) category > CEP-peptide activity > CEP-precursor polypeptide (9):
- Lj4g0021906
- Lj4g0014874
- Lj4g0011384
- Lj5g0009161
- Lj2g0001941
- Lj4g0019286
- Lj2g0026149
- Lj2g0009146
- Lj4g0023681

Phytohormone action > signalling peptides > NCRP (non-cysteine-rich-peptide) category > CEP-peptide activity > CEP-peptide receptor (CEPR) (2):
Lj1g0006166, Lj3g0025903

Identifier: 11.10.1.3
Parent bin: Phytohormone action > signalling peptides > NCRP (non-cysteine-rich-peptide) category
Child terms with annotated genes: Phytohormone action > signalling peptides > NCRP (non-cysteine-rich-peptide) category > CEP-peptide activity > CEP-precursor polypeptide (9); Phytohormone action > signalling peptides > NCRP (non-cysteine-rich-peptide) category > CEP-peptide activity > CEP-peptide receptor (CEPR) (2)
